MapMan bin: Cellular respiration > oxidative phosphorylation > ATP synthase complex > peripheral MF1 subcomplex > subunit gamma
Species: Solanum tuberosum
Database: MapMan bin assignment (Mercator4 v7, UniTato)
Identifier: 2.4.6.2.3
Parent bin: Cellular respiration > oxidative phosphorylation > ATP synthase complex > peripheral MF1 subcomplex

Genes assigned to this bin (1):
- Soltu.DM.03G029270
